Pathway: Cationic antimicrobial peptide (CAMP) resistance - Sulfuricella denitrificans
KEGG pathway sdr01503
Organism: Sulfuricella denitrificans (Prokaryotes > Bacteria > Betaproteobacteria > Sulfuricella)
Genes are placed on KEGG's reference pathway by orthology. The organism may not use every step.
Class: Human Diseases > Drug resistance: antimicrobial

Interactions and regulation (reference wiring, genes placed by orthology)
SCD_n01685 [acrA] binds SCD_n01686 [acrB].
The complex of SCD_n01685 [acrA] + SCD_n01686 [acrB] binds SCD_n02918 [tolC]/SCD_n03082 [tolC]/SCD_n01438 [tolC].
SCD_n01623 [lpxA] activates KDO2-lipid A.

Genes
SCD_n01752: family 2 glycosyl transferase [K10012; EC 2.4.2.53]
SCD_n01755: polysaccharide deacetylase [K13014; EC 3.5.1.-]
SCD_n01904: N-acetylmuramoyl-L-alanine amidase [K01448; EC 3.5.1.28]
SCD_n01394: peptidase S1C, Do [K04771; EC 3.4.21.107]
SCD_n01563: thiol:disulfide interchange protein DsbA [K03673; EC 1.8.4.15]
SCD_n03013: thiol:disulfide interchange protein DsbA [K03673; EC 1.8.4.15]
SCD_n00895: peptidylprolyl isomerase [K03767; EC 5.2.1.8]
SCD_n01685: RND family efflux transporter MFP subunit [K03585]
SCD_n01686: hydrophobe/amphiphile efflux-1 (HAE1) family transporter [K18138]
SCD_n02918: TolC family type I secretion outer membrane protein [K12340]
SCD_n03082: RND family efflux pump outer membrane protein [K12340]
SCD_n01438: hypothetical protein [K12340]
SCD_n01623: acyl-(acyl-carrier-protein)--UDP-N-acetylglucosamine O-acyltransferase [K00677; EC 2.3.1.129]
